L-homocysteine biosynthesis in Altererythrobacter lutimaris

Class: Amino-acid biosynthesis. Proteins placed by automatic annotation (unreviewed entries).

Sub-pathway: L-homocysteine from S-adenosyl-L-homocysteine
Step 1 of 1: adenosylhomocysteinase (EC 3.13.2.1). Genes: ahcY (HUO12_01705, A0A850HAU1)
  S-adenosyl-L-homocysteine + H2O = L-homocysteine + adenosine [RHEA:21708]
